Pathway: Flagellar assembly - Parasedimentitalea psychrophila
KEGG pathway ppso02040
Organism: Parasedimentitalea psychrophila (Prokaryotes > Bacteria > Alphaproteobacteria > Parasedimentitalea)
Genes are placed on KEGG's reference pathway by orthology. The organism may not use every step.
Class: Cellular Processes > Cell motility

Genes
- fliE (QPJ95_07475): flagellar hook-basal body complex protein FliE [K02408]
- fliF (QPJ95_07565): flagellar basal-body MS-ring/collar protein FliF [K02409]
- QPJ95_13190: FliG C-terminal domain-containing protein [K02410]
- QPJ95_07460: FliI/YscN family ATPase [K02412; EC 7.4.2.8]
- QPJ95_07425: flagellar hook-length control protein FliK [K02414]
- QPJ95_07505: flagellar basal body-associated protein FliL [K02415]
- QPJ95_07560: flagellar basal body-associated FliL family protein [K02415]
- QPJ95_22840: FliM/FliN family flagellar motor C-terminal domain-containing protein [K02416]
- QPJ95_07575: FliM/FliN family flagellar motor C-terminal domain-containing protein [K02417]
- fliP (QPJ95_07580): flagellar type III secretion system pore protein FliP [K02419]
- QPJ95_07480: flagellar biosynthetic protein FliQ [K02420]
- QPJ95_07525: flagellar biosynthetic protein FliR [K02421]
- flhA (QPJ95_07530): flagellar biosynthesis protein FlhA [K02400]
- QPJ95_07520: flagellar type III secretion system protein FlhB [K02401]
- flgA (QPJ95_07495): flagellar basal body P-ring formation chaperone FlgA [K02386]
- QPJ95_07465: FlgB family protein [K02387]
- flgC (QPJ95_07470): flagellar basal body rod protein FlgC [K02388]
- QPJ95_07420: flagellar hook capping FlgD N-terminal domain-containing protein [K02389]
- QPJ95_07625: flagellar hook-basal body complex protein [K02390]
- QPJ95_07485: flagellar hook-basal body complex protein [K02391]
- flgG (QPJ95_07490): flagellar basal-body rod protein FlgG [K02392]
- flgH (QPJ95_07500): flagellar basal body L-ring protein FlgH [K02393]
- QPJ95_07640: flagellar basal body P-ring protein FlgI [K02394]
- QPJ95_07430: rod-binding protein [K02395]
- flgK (QPJ95_07630): flagellar hook-associated protein FlgK [K02396]
- QPJ95_07635: flagellin [K02397]
- QPJ95_22105: flagellin [K02406]
- QPJ95_22685: flagellin [K02406]
- QPJ95_07440: flagellin [K02406]
- QPJ95_18690: flagellin [K02406]
- motA (QPJ95_07545): flagellar motor stator protein MotA [K02556]
- QPJ95_12015: peptidoglycan -binding protein [K02557]
- QPJ95_07620: flagellar motor protein MotB [K02557]
- QPJ95_01805: transporter substrate-binding domain-containing protein [K02424]
- rpoD (QPJ95_14390): RNA polymerase sigma factor RpoD [K03086]
